Cell cycle organisation > organelle division > mitochondrion and peroxisome division
Fragaria vesca, MapMan bin assignment (PLAZA 5.0)

Identifier: 13.6.2
Parent bin: Cell cycle organisation > organelle division
Child terms with annotated genes: Cell cycle organisation > organelle division > mitochondrion and peroxisome division > dynamin-like protein (DRP3) (2); Cell cycle organisation > organelle division > mitochondrion and peroxisome division > DRP3-recruiting factor (FIS1) (3); Cell cycle organisation > organelle division > mitochondrion and peroxisome division > mitochondrial fission factor (NETWORK/ELM1) (2); Cell cycle organisation > organelle division > mitochondrion and peroxisome division > peroxisomal fission factor (PEX11) (3); Cell cycle organisation > organelle division > mitochondrion and peroxisome division > PEX11-repression factor (FHA3) (1)

Cell cycle organisation > organelle division > mitochondrion and peroxisome division > dynamin-like protein (DRP3) (2):
FvH4_2g41351, FvH4_2g11510

Cell cycle organisation > organelle division > mitochondrion and peroxisome division > DRP3-recruiting factor (FIS1) (3):
- FvH4_3g07330
- FvH4_3g28070
- FvH4_6g25160

Cell cycle organisation > organelle division > mitochondrion and peroxisome division > mitochondrial fission factor (NETWORK/ELM1) (2):
- FvH4_3g25550
- FvH4_6g19490

Cell cycle organisation > organelle division > mitochondrion and peroxisome division > peroxisomal fission factor (PEX11) (3):
- FvH4_2g40140
- FvH4_7g13200
- FvH4_7g27470

Cell cycle organisation > organelle division > mitochondrion and peroxisome division > PEX11-repression factor (FHA3) (1):
FvH4_4g02980
